A KEGG organism pathway
Organism: Zootermopsis nevadensis (dampwood termite) (Eukaryotes > Animals > Insects > other Insecta)
Derived from the reference map by orthology, which does not show that the pathway is active here.

## Reactions
- FMN => Riboflavin. FMN + H2O <=> Riboflavin + Orthophosphate (R00548, EC 3.1.3.2). Catalysed by low molecular weight phosphotyrosine protein phosphatase: 110834067; lysosomal acid phosphatase: Acph-1 (110837410).
- Riboflavin => Reduced riboflavin. Reduced riboflavin + NADP+ <=> Riboflavin + NADPH + H+ (R05707, EC 1.5.1.30). Catalysed by biliverdin reductase / flavin reductase: 110828593.
- FAD => FADH2. FAD + NADPH + H+ <=> FADH2 + NADP+ (R09520, EC 1.5.1.30). Catalysed by biliverdin reductase / flavin reductase: 110828593.

This pathway is Riboflavin metabolism - Zootermopsis nevadensis (dampwood termite).
KEGG pathway zne00740
Class: Metabolism > Metabolism of cofactors and vitamins
